One subsystem of AGORA2 Alistipes provencensis DSM 102308, a genome-scale metabolic model of Alistipes provencensis DSM 102308, version 2.01: 26 reactions and 26 genes.

1. alcohol dehydrogenase (ethanol), EC 1.1.1.1, 1.1.1.71
   Ethanol + NAD+ <=> Acetaldehyde + H+ + NADH  (cytosol)
   Genes: BN5935_RS06950
   Rhea 25293; KEGG R00754; MetaNetX MNXR95725

2. Aldehyde Dehydrogenase (Acetaldehyde, NAD), EC 1.2.1.3, 1.2.1.5
   Acetaldehyde + H2O + NAD+ => Acetate + 2 H+ + NADH  (cytosol)
   Genes: BN5935_RS05285
   Rhea 25297; KEGG R00710; MetaNetX MNXR95749

3. Acetyl Coenzyme A Synthetase, EC 6.2.1.1
   Acetate + ATP + CoA => Acetyl-CoA + AMP + Diphosphate  (cytosol)
   Genes: BN5935_RS07485
   Rhea 23179; KEGG R00235; MetaNetX MNXR95413

4. Enolase, EC 4.2.1.11
   D-Glycerate 2-phosphate <=> H2O + Phosphoenolpyruvate  (cytosol)
   Genes: BN5935_RS02195
   Rhea 10167; KEGG R00658; MetaNetX MNXR97932

5. Pyruvate Kinase, EC 2.7.1.40
   ADP + H+ + Phosphoenolpyruvate => ATP + Pyruvate  (cytosol)
   Genes: BN5935_RS00270
   Rhea 18160; KEGG R00200; MetaNetX MNXR103371

6. Pyruvate,phosphate dikinase., EC 2.7.9.1
   ATP + phosphate + Pyruvate => AMP + H+ + Phosphoenolpyruvate + Diphosphate  (cytosol)
   Genes: BN5935_RS00640
   MetaNetX MNXR4389

7. GTP:Pyruvate O2-Phosphotransferase, EC 2.7.1.40
   GDP + H+ + Phosphoenolpyruvate => GTP + Pyruvate  (cytosol)
   Genes: BN5935_RS00270
   MetaNetX MNXR73657

8. CTP:Pyruvate O2-Phosphotransferase, EC 2.7.1.40
   CDP + H+ + Phosphoenolpyruvate => CTP + Pyruvate  (cytosol)
   Genes: BN5935_RS00270
   MetaNetX MNXR73676

9. UTP:Pyruvate O2-Phosphotransferase, EC 2.7.1.40
   H+ + Phosphoenolpyruvate + UDP => Pyruvate + UTP  (cytosol)
   Genes: BN5935_RS00270
   MetaNetX MNXR73681

10. DATP:Pyruvate O2-Phosphotransferase, EC 2.7.1.40
   dADP + H+ + Phosphoenolpyruvate => dATP + Pyruvate  (cytosol)
   Genes: BN5935_RS00270
   KEGG R01138; MetaNetX MNXR97145

11. DATP:Pyruvate O2-Phosphotransferase, EC 2.7.1.40
   dGDP + H+ + Phosphoenolpyruvate => dGTP + Pyruvate  (cytosol)
   Genes: BN5935_RS00270
   MetaNetX MNXR59293

12. aldose 1-epimerase (glucose), reversible, EC 5.1.3.3
   beta D-glucose <=> D-glucose  (cytosol)
   Genes: BN5935_RS13260 or BN5935_RS01635 or BN5935_RS08740 or BN5935_RS02975 or BN5935_RS09875
   MetaNetX MNXR93728

13. Hexokinase (D-Glucose:ATP), EC 2.7.1.1, 2.7.1.2
   ATP + D-glucose => ADP + D-Glucose 6-phosphate + H+  (cytosol)
   Genes: BN5935_RS03920
   Rhea 17828; KEGG R00299; MetaNetX MNXR100612

14. Glucose-6-Phosphate Isomerase, EC 5.3.1.9
   D-Glucose 6-phosphate <=> D-Fructose 6-phosphate  (cytosol)
   Genes: BN5935_RS07180
   MetaNetX MNXR102535

15. beta-D-Glucose 6-phosphate ketol-isomerase, EC 5.3.1.9
   beta-D-glucose 6-phosphate <=> D-Fructose 6-phosphate  (cytosol)
   Genes: BN5935_RS07180
   MetaNetX MNXR82946

16. Phosphofructokinase, EC 2.7.1.11
   ATP + D-Fructose 6-phosphate => ADP + D-Fructose 1,6-bisphosphate + H+  (cytosol)
   Genes: BN5935_RS07825 or BN5935_RS12405
   MetaNetX MNXR102507

17. Fructose-Bisphosphate Aldolase, EC 4.1.2.13
   D-Fructose 1,6-bisphosphate <=> Dihydroxyacetone phosphate + Glyceraldehyde 3-phosphate  (cytosol)
   Genes: BN5935_RS02835 or (BN5935_RS11280 or BN5935_RS12390)
   Rhea 14732; KEGG R01068; MetaNetX MNXR99459

18. Triose-Phosphate Isomerase, EC 5.3.1.1
   Dihydroxyacetone phosphate <=> Glyceraldehyde 3-phosphate  (cytosol)
   Genes: BN5935_RS06220
   KEGG R01015; MetaNetX MNXR104918

19. Glyceraldehyde-3-Phosphate Dehydrogenase, EC 1.2.1.12, 1.2.1.59
   Glyceraldehyde 3-phosphate + NAD+ + phosphate <=> 3-Phospho-D-glyceroyl phosphate + H+ + NADH  (cytosol)
   Genes: BN5935_RS01815
   Rhea 10303; KEGG R01061; MetaNetX MNXR100040

20. Phosphoglycerate Kinase, EC 2.7.2.3
   3-Phospho-D-glycerate + ATP <=> 3-Phospho-D-glyceroyl phosphate + ADP  (cytosol)
   Genes: BN5935_RS04725
   Rhea 14804; KEGG R01512; MetaNetX MNXR102538

21. Phosphoglucomutase, EC 5.4.2.2, 5.4.2.5, 5.4.2.8
   D-Glucose 1-phosphate <=> D-Glucose 6-phosphate  (cytosol)
   Genes: BN5935_RS10670
   KEGG R08639; MetaNetX MNXR102548

22. pyruvate dehydrogenase (dihydrolipoamide dehydrogenase), EC 1.8.1.4
   dihydrolipoamide + NAD+ => H+ + lipoamide + NADH  (cytosol)
   Genes: BN5935_RS11045
   MetaNetX MNXR55548

23. Phosphofructokinase, EC 2.7.1.11
   ATP + D-Tagatose 6-phosphate => ADP + H+ + D-Tagatose 1,6-biphosphate  (cytosol)
   Genes: BN5935_RS12405 or BN5935_RS07825
   MetaNetX MNXR4173

24. Phosphoglycerate Mutase, EC 5.4.2.1, 5.4.2.11, 5.4.2.12
   D-Glycerate 2-phosphate <=> 3-Phospho-D-glycerate  (cytosol)
   Genes: BN5935_RS13475 or BN5935_RS11290
   Rhea 15904; KEGG R01518; MetaNetX MNXR102547

25. phosphoglucomutase, EC 5.4.2.2
   beta D-Glucose 1-phosphate <=> beta-D-glucose 6-phosphate  (cytosol)
   Genes: BN5935_RS12925
   MetaNetX MNXR6562

26. D-Glyceraldehyde:NAD+ Oxidoreductase Ec:1.2.1.3
   D-Glyceraldehyde + H2O + NAD+ <=> D-glycerate + 2 H+ + NADH  (cytosol)
   Genes: BN5935_RS05285
   MetaNetX MNXR2740

Subsystem: Glycolysis/gluconeogenesis